Protein homeostasis > autophagy > phagophore expansion > membrane shuttling > ATG9-2-18 membrane-recruiting complex > component ATG2
Spirodela polyrhiza, MapMan bin assignment (PLAZA 5.0)

Identifier: 19.3.3.5.1.2
Parent bin: Protein homeostasis > autophagy > phagophore expansion > membrane shuttling > ATG9-2-18 membrane-recruiting complex

Genes assigned to this bin (1):
- Spipo1G0109900
